beta-Lactam resistance - Nitrospirillum viridazoti
KEGG pathway nao01501
Organism: Nitrospirillum viridazoti (Prokaryotes > Bacteria > Alphaproteobacteria > Nitrospirillum)
Genes are placed on KEGG's reference pathway by orthology. The organism may not use every step.
Class: Human Diseases > Drug resistance: antimicrobial

The beta-lactam antibiotics are the most widely used group of antibiotics, which exert their effect by interfering with the structural crosslinking of peptidoglycans in bacterial cell walls. Over the past decades, a rapid increase in the number of beta-lactam-resistant clinical isolates is observed. Bacterial resistance to beta-lactam antibiotics can be achieved by any of the following strategies: producing inactivating enzymes called beta-lactamases, altering the beta-lactam targets of penicillin-binding proteins (PBPs), reducing transport of beta-lactams into the periplasmic space via changes in porins, and using the mechanisms for exclusion of beta-lactams by way of efflux pumps. Resistance may result from intrinsic properties of organisms, through gene mutations, and through plasmid- and transposon-specified genes.

Interactions and regulation (reference wiring, genes placed by orthology):
- UDPMurNAc(oyl-L-Ala-D-gamma-Glu-L-Lys-D-Ala-D-Ala) inhibits Y958_02450 [ampR].
- Y958_08555 [penP] inhibits beta-Lactam antibiotics.
- beta-Lactam antibiotics inhibits Y958_01365 [mrcA]/Y958_16705 [mrcA], mrdA, Y958_09985 [ftsI] and the complex of Y958_02685 [acrB] group (Y958_02685 [acrB], Y958_19195 [acrB], Y958_24280 [acrB], Y958_24740 [acrB], Y958_27835 [acrB], Y958_27955 [acrB], Y958_28440 [acrB]) + Y958_02680 [acrA] group (Y958_02680 [acrA], Y958_19200 [acrA], Y958_24285 [acrA], Y958_24735 [acrA], Y958_27840 [acrA], Y958_27950 [acrA], Y958_28445 [acrA]) + Y958_18555 [tolC] group (Y958_18555 [tolC], Y958_13715 [oprM], Y958_13840 [oprM], Y958_15805 [oprM], Y958_15940 [oprM], Y958_19190 [oprM], Y958_22025 [oprM], Y958_27960 [oprM], Y958_28450 [oprM]).
- beta-Lactam antibiotics indirectly activates Y958_20990 [ampG] and Y958_11055 [oppA].
- Y958_11055 [oppA] indirectly activates Y958_02550 [nagZ]/Y958_18145 [nagZ].
- Y958_20990 [ampG] indirectly activates Y958_02550 [nagZ]/Y958_18145 [nagZ].
- Y958_02550 [nagZ]/Y958_18145 [nagZ] indirectly inhibits Y958_02450 [ampR].
- Y958_12540 [bla2] inhibits beta-Lactam antibiotics.

Genes:
- Y958_20990: MFS transporter [K08218]
- Y958_02550: beta-hexosaminidase [K01207; EC 3.2.1.52]
- Y958_18145: beta-N-acetylhexosaminidase [K01207; EC 3.2.1.52]
- Y958_02450: LysR family transcriptional regulator [K17850]
- Y958_11055: peptide ABC transporter substrate-binding protein [K15580]
- Y958_08555: serine hydrolase [K17836; EC 3.5.2.6]
- Y958_02680: efflux transporter periplasmic adaptor subunit [K03585]
- Y958_19200: efflux transporter periplasmic adaptor subunit [K03585]
- Y958_24285: efflux transporter periplasmic adaptor subunit [K03585]
- Y958_24735: efflux transporter periplasmic adaptor subunit [K03585]
- Y958_27840: hypothetical protein [K03585]
- Y958_27950: efflux transporter periplasmic adaptor subunit [K03585]
- Y958_28445: efflux transporter periplasmic adaptor subunit [K03585]
- Y958_02685: ABC transporter permease [K18138]
- Y958_19195: hydrophobe/amphiphile efflux-1 family RND transporter [K18138]
- Y958_24280: multidrug transporter AcrB [K18138]
- Y958_24740: transporter [K18138]
- Y958_27835: multidrug transporter [K18138]
- Y958_27955: hydrophobe/amphiphile efflux-1 family RND transporter [K18138]
- Y958_28440: RND transporter [K18138]
- Y958_13715: multidrug transporter [K18139]
- Y958_13840: transporter [K18139]
- Y958_15805: RND transporter [K18139]
- Y958_15940: RND transporter [K18139]
- Y958_19190: transporter [K18139]
- Y958_22025: RND transporter [K18139]
- Y958_27960: multidrug transporter [K18139]
- Y958_28450: RND transporter [K18139]
- Y958_19180: two-component sensor histidine kinase [K18143; EC 2.7.13.3]
- Y958_19185: DNA-binding response regulator [K18144]
- Y958_18555: hypothetical protein [K12340]
- Y958_01365: carboxypeptidase [K05366; EC 2.4.99.28, 3.4.16.4]
- Y958_16705: penicillin-binding protein [K05366; EC 2.4.99.28, 3.4.16.4]
- mrdA (Y958_03440): penicillin-binding protein 2 [K05515; EC 3.4.16.4]
- Y958_09985: penicillin-binding protein [K03587; EC 3.4.16.4]
- Y958_12540: subclass B3 metallo-beta-lactamase [K17837; EC 3.5.2.6]
